# Amino acid metabolism > biosynthesis > aspartate family > aspartate-derived amino acids > isoleucine > acetolactate synthase complex > regulatory subunit

Organism: Utricularia gibba
Source: MapMan bin assignment (PLAZA 5.0)

Genes assigned to this bin (2):
- unitig_22.g5839
- unitig_8.g3617

Identifier: 4.1.2.2.8.3.2
Parent bin: Amino acid metabolism > biosynthesis > aspartate family > aspartate-derived amino acids > isoleucine > acetolactate synthase complex
